# Chromatin organisation > post-translational histone modification > histone lysine methylation > COMPASS histone trimethylation complex > component WDR5

Organism: Trifolium pratense
Source: MapMan bin assignment (PLAZA 5.0)

Genes assigned to this bin (2):
- TPR.G3207
- TPR.G9116

Identifier: 12.3.3.1.3
Parent bin: Chromatin organisation > post-translational histone modification > histone lysine methylation > COMPASS histone trimethylation complex
